Organism: Phyllostachys edulis
Source: MapMan bin assignment (PLAZA 5.0)

Genes assigned to this bin (2):
- PH02Gene08372
- PH02Gene08865

MapMan bin: Cytoskeleton organisation > microfilament network > actin polymerisation > Arp2/3 actin polymerization initiation complex > component ArpC4
Identifier: 20.2.2.1.6
Parent bin: Cytoskeleton organisation > microfilament network > actin polymerisation > Arp2/3 actin polymerization initiation complex
